A KEGG organism pathway
Organism: Microbacterium lemovicicum (Prokaryotes > Bacteria > Actinomycetota > Microbacterium)
Projected from a reference pathway through KEGG orthologs, so not all of it need apply to this organism.

Reaction sequence 1 (genes listed for only part of it):
1. L-Methionine => S-Adenosyl-L-methionine. Orthophosphate + Diphosphate + S-Adenosyl-L-methionine <=> ATP + L-Methionine + H2O (R00177, EC 2.5.1.6). Catalysed by S-adenosylmethionine synthetase: metK (CVS47_01359).
2. S-Adenosyl-L-methionine => S-Adenosyl-L-homocysteine. Reaction R04858. No gene is listed for this step.
3. S-Adenosyl-L-homocysteine => L-Homocysteine. S-Adenosyl-L-homocysteine + H2O <=> Adenosine + L-Homocysteine (R00192, EC 3.13.2.1). Catalysed by adenosylhomocysteinase: ahcY (CVS47_00771).
4. L-Serine + L-Homocysteine => L-Cystathionine. L-Serine + L-Homocysteine <=> L-Cystathionine + H2O (R01290, EC 4.2.1.22). Catalysed by cystathionine beta-synthase: cbs (CVS47_02739).

Reaction sequence 2 (genes listed for only part of it):
1. Tetrahydrofolate <=> 5,10-Methylenetetrahydrofolate. 5,10-Methylenetetrahydrofolate + Glycine + H2O <=> Tetrahydrofolate + L-Serine (R00945, EC 2.1.2.1). Catalysed by glycine hydroxymethyltransferase: glyA1 (CVS47_00654).
2. 5,10-Methylenetetrahydrofolate <=> 5,10-Methenyltetrahydrofolate. 5,10-Methylenetetrahydrofolate + NADP+ <=> 5,10-Methenyltetrahydrofolate + NADPH (R01220, EC 1.5.1.5). Catalysed by methylenetetrahydrofolate dehydrogenase (NADP+) / methenyltetrahydrofolate cyclohydrolase: folD (CVS47_00655).
3. 5,10-Methenyltetrahydrofolate <=> 10-Formyltetrahydrofolate. 5,10-Methenyltetrahydrofolate + H2O <=> 10-Formyltetrahydrofolate + H+ (R01655, EC 3.5.4.9). Catalysed by methylenetetrahydrofolate dehydrogenase (NADP+) / methenyltetrahydrofolate cyclohydrolase: folD.
4. 10-Formyltetrahydrofolate <=> Tetrahydrofolate. Reaction R00943. No gene is listed for this step.

Further reactions:
Tetrahydrofolate <=> 5,10-Methylenetetrahydrofolate. [Protein]-S8-aminomethyldihydrolipoyllysine + Tetrahydrofolate <=> Dihydrolipoylprotein + 5,10-Methylenetetrahydrofolate + Ammonia (R04125, EC 2.1.2.10). Catalysed by glycine cleavage system T protein (aminomethyltransferase): gcvT_1 (CVS47_01874).
5,10-Methylenetetrahydrofolate <=> Dihydrofolate. dUMP + 5,10-Methylenetetrahydrofolate <=> Dihydrofolate + dTMP (R02101, EC 2.1.1.45). Catalysed by thymidylate synthase: thyA (CVS47_01059).
Dihydrofolate <=> Tetrahydrofolate. Tetrahydrofolate + NAD+ <=> Dihydrofolate + NADH + H+ (R00936, EC 1.5.1.3). Catalysed by dihydrofolate reductase: folA (CVS47_01060).
Dihydrofolate <=> Tetrahydrofolate. Tetrahydrofolate + NADP+ <=> Dihydrofolate + NADPH + H+ (R00939, EC 1.5.1.3). Catalysed by dihydrofolate reductase: folA.
5,10-Methylenetetrahydrofolate => 5-Methyltetrahydrofolate. 5-Methyltetrahydrofolate + NAD+ <=> 5,10-Methylenetetrahydrofolate + NADH + H+ (R07168, EC 1.5.1.54). Catalysed by methylenetetrahydrofolate reductase (NADH): CVS47_03139.
5,10-Methenyltetrahydrofolate => Folinic acid. Folinic acid <=> 5,10-Methenyltetrahydrofolate + H2O (R02300, EC 2.1.2.10). Catalysed by glycine cleavage system T protein (aminomethyltransferase): gcvT_1.
Folinic acid => 5,10-Methenyltetrahydrofolate. ATP + Folinic acid + H+ <=> ADP + Orthophosphate + 5,10-Methenyltetrahydrofolate (R02301, EC 6.3.3.2). Catalysed by 5-formyltetrahydrofolate cyclo-ligase: CVS47_02075.
5,10-Methenyltetrahydrofolate => Tetrahydrofolate. 5'-Phosphoribosylglycinamide + 5,10-Methenyltetrahydrofolate + H2O <=> 5'-Phosphoribosyl-N-formylglycinamide + Tetrahydrofolate (R04326, EC 2.1.2.2). Catalysed by phosphoribosylglycinamide formyltransferase 1: purN (CVS47_00626).
10-Formyltetrahydrofolate => Tetrahydrofolate. 10-Formyltetrahydrofolate + H2O <=> Formate + Tetrahydrofolate (R00944, EC 3.5.1.10). Catalysed by formyltetrahydrofolate deformylase: purU_2 (CVS47_03140).
10-Formyltetrahydrofolate <=> Tetrahydrofolate. 10-Formyltetrahydrofolate + 5'-Phosphoribosylglycinamide <=> Tetrahydrofolate + 5'-Phosphoribosyl-N-formylglycinamide (R04325, EC 2.1.2.2). Catalysed by phosphoribosylglycinamide formyltransferase 1: purN.
10-Formyltetrahydrofolate <=> Tetrahydrofolate. 10-Formyltetrahydrofolate + 1-(5'-Phosphoribosyl)-5-amino-4-imidazolecarboxamide <=> Tetrahydrofolate + 1-(5'-Phosphoribosyl)-5-formamido-4-imidazolecarboxamide (R04560, EC 2.1.2.3). Catalysed by phosphoribosylaminoimidazolecarboxamide formyltransferase / IMP cyclohydrolase: purH (CVS47_00627).
L-Homocysteine => L-Methionine. S-Methyl-L-methionine + L-Homocysteine <=> 2 L-Methionine (R11063, EC 2.1.1.10). Catalysed by homocysteine S-methyltransferase: mmuM (CVS47_03037).
Folate => Tetrahydrofolate. Tetrahydrofolate + 2 NAD+ <=> Folate + 2 NADH + 2 H+ (R00937, EC 1.5.1.3). Catalysed by dihydrofolate reductase: folA.
Folate => Tetrahydrofolate. Tetrahydrofolate + 2 NADP+ <=> Folate + 2 NADPH + 2 H+ (R00940, EC 1.5.1.3). Catalysed by dihydrofolate reductase: folA.
Folate <=> Dihydrofolate. Dihydrofolate + NAD+ <=> Folate + NADH + H+ (R02235, EC 1.5.1.3). Catalysed by dihydrofolate reductase: folA.
Folate <=> Dihydrofolate. Dihydrofolate + NADP+ <=> Folate + NADPH + H+ (R02236, EC 1.5.1.3). Catalysed by dihydrofolate reductase: folA.

Other genes on the map:
gcvP (CVS47_01872): putative glycine dehydrogenase (decarboxylating) [K00281; EC 1.4.4.2]
gcvPA (CVS47_02449): putative glycine dehydrogenase (decarboxylating) subunit 1 [K00282; EC 1.4.4.2]
gcvPB (CVS47_02448): putative glycine dehydrogenase (decarboxylating) subunit 2 [K00283; EC 1.4.4.2]
lpdC (CVS47_01146): Dihydrolipoyl dehydrogenase [K00382; EC 1.8.1.4]
pdhD_2 (CVS47_01453): Dihydrolipoyl dehydrogenase [K00382; EC 1.8.1.4]
pdhD_3 (CVS47_01474): Dihydrolipoyl dehydrogenase [K00382; EC 1.8.1.4]
gcvH (CVS47_01873): Glycine cleavage system H protein [K02437]

Name of this pathway: One carbon pool by folate - Microbacterium lemovicicum
KEGG pathway mlv00670
Class: Metabolism > Metabolism of cofactors and vitamins

Modules complete in this genome:
Tetrahydrofolate biosynthesis, GTP => THF (M00126)
Glycine cleavage system (M00621)
